A KEGG organism pathway
Organism: Polaromonas vacuolata (Prokaryotes > Bacteria > Betaproteobacteria > Polaromonas)
Projected from a reference pathway through KEGG orthologs, so not all of it need apply to this organism.

Reaction sequence 1:
1. D-Fructose 6-phosphate => D-Glucosamine 6-phosphate. L-Glutamine + D-Fructose 6-phosphate <=> L-Glutamate + D-Glucosamine 6-phosphate (R00768, EC 2.6.1.16). Catalysed by glutamine---fructose-6-phosphate transaminase (isomerizing): glmS_1 (HC248_01208), glmS_2 (HC248_02996).
2. D-Glucosamine 6-phosphate <=> alpha-D-Glucosamine 1-phosphate. alpha-D-Glucosamine 1-phosphate <=> D-Glucosamine 6-phosphate (R02060, EC 5.4.2.10). Catalysed by phosphoglucosamine mutase: glmM (HC248_02147).
3. alpha-D-Glucosamine 1-phosphate => N-Acetyl-alpha-D-glucosamine 1-phosphate. Acetyl-CoA + alpha-D-Glucosamine 1-phosphate <=> CoA + N-Acetyl-alpha-D-glucosamine 1-phosphate (R05332, EC 2.3.1.157). Catalysed by bifunctional UDP-N-acetylglucosamine pyrophosphorylase / glucosamine-1-phosphate N-acetyltransferase: glmU (HC248_02998).
4. N-Acetyl-alpha-D-glucosamine 1-phosphate => UDP-N-acetyl-alpha-D-glucosamine. UTP + N-Acetyl-alpha-D-glucosamine 1-phosphate <=> Diphosphate + UDP-N-acetyl-alpha-D-glucosamine (R00416, EC 2.7.7.23). Catalysed by bifunctional UDP-N-acetylglucosamine pyrophosphorylase / glucosamine-1-phosphate N-acetyltransferase: glmU.
5. UDP-N-acetyl-alpha-D-glucosamine => UDP-N-acetyl-3-(1-carboxyvinyl)-D-glucosamine. Phosphoenolpyruvate + UDP-N-acetyl-alpha-D-glucosamine <=> UDP-N-acetyl-3-(1-carboxyvinyl)-D-glucosamine + Orthophosphate (R00660, EC 2.5.1.7). Catalysed by UDP-N-acetylglucosamine 1-carboxyvinyltransferase: murA (HC248_02913).
6. UDP-N-acetyl-3-(1-carboxyvinyl)-D-glucosamine => UDP-N-acetylmuramate. UDP-N-acetylmuramate + NAD+ <=> UDP-N-acetyl-3-(1-carboxyvinyl)-D-glucosamine + NADH + H+ (R03191, EC 1.3.1.98). Catalysed by UDP-N-acetylmuramate dehydrogenase: murB (HC248_02655). Alternatively: UDP-N-acetylmuramate + NADP+ <=> UDP-N-acetyl-3-(1-carboxyvinyl)-D-glucosamine + NADPH + H+ (R03192, EC 1.3.1.98). Catalysed by UDP-N-acetylmuramate dehydrogenase: murB.

Reaction sequence 2:
1. 1,6-Anhydro-N-acetyl-beta-muramate => N-Acetylmuramic acid 6-phosphate. ATP + 1,6-Anhydro-N-acetyl-beta-muramate + H2O <=> ADP + N-Acetylmuramic acid 6-phosphate (R12755, EC 2.7.1.170). Catalysed by anhydro-N-acetylmuramic acid kinase: anmK (HC248_03089).
2. N-Acetylmuramic acid 6-phosphate => N-Acetylmuramate. N-Acetylmuramic acid 6-phosphate + H2O <=> N-Acetylmuramate + Orthophosphate (R11785, EC 3.1.3.105). Catalysed by N-acetyl-D-muramate 6-phosphate phosphatase: mupP (HC248_00830).
3. N-Acetylmuramate => N-Acetylmuramic acid alpha-1-phosphate. N-Acetylmuramate + ATP <=> N-Acetylmuramic acid alpha-1-phosphate + ADP (R11024, EC 2.7.1.221). Catalysed by N-acetylmuramate 1-kinase: amgK (HC248_03518).
4. N-Acetylmuramic acid alpha-1-phosphate => UDP-N-acetylmuramate. N-Acetylmuramic acid alpha-1-phosphate + UTP <=> UDP-N-acetylmuramate + Diphosphate (R11025, EC 2.7.7.99). Catalysed by N-acetyl-alpha-D-muramate 1-phosphate uridylyltransferase: murU (HC248_03510).

Reaction sequence 3:
1. D-Fructose 6-phosphate <=> D-Mannose 6-phosphate. D-Mannose 6-phosphate <=> D-Fructose 6-phosphate (R00772, EC 5.3.1.8). Catalysed by mannose-1-phosphate guanylyltransferase / mannose-6-phosphate isomerase: manC1 (HC248_00271).
2. D-Mannose 6-phosphate <=> D-Mannose 1-phosphate (R01818, EC 5.4.2.8). Catalysed by phosphomannomutase: algC (HC248_02630).
3. D-Mannose 1-phosphate <=> GDP-mannose. GTP + D-Mannose 1-phosphate <=> Diphosphate + GDP-mannose (R00885, EC 2.7.7.13). Catalysed by mannose-1-phosphate guanylyltransferase / mannose-6-phosphate isomerase: manC1.

Reaction sequence 4 (genes listed for only part of it):
1. alpha-D-Glucose => alpha-D-Glucose 6-phosphate. ATP + alpha-D-Glucose <=> ADP + alpha-D-Glucose 6-phosphate (R01786, EC 2.7.1.2). Catalysed by glucokinase: glk (HC248_01450).
2. alpha-D-Glucose 6-phosphate <=> D-Glucose 1-phosphate. Reaction R00959. No gene is listed for this step.
3. D-Glucose 1-phosphate <=> UDP-glucose. UTP + D-Glucose 1-phosphate <=> Diphosphate + UDP-glucose (R00289, EC 2.7.7.9). Catalysed by UTP--glucose-1-phosphate uridylyltransferase: gtaB (HC248_00902).

Further reactions:
UDP-glucose <=> UDP-alpha-D-galactose (R00291, EC 5.1.3.2). Catalysed by UDP-glucose 4-epimerase: lnpD (HC248_01071).
UDP-N-acetyl-alpha-D-glucosamine <=> UDP-N-acetyl-D-galactosamine (R00418, EC 5.1.3.7). Catalysed by UDP-N-acetylglucosamine/UDP-N-acetyl-alpha-D-glucosaminouronate 4-epimerase: wbgU (HC248_01051).
N-Acetyl-D-glucosamine => N-Acetyl-alpha-D-glucosamine 1-phosphate. N-Acetyl-D-glucosamine + ATP <=> N-Acetyl-alpha-D-glucosamine 1-phosphate + ADP (R08968, EC 2.7.1.162, 2.7.1.-). Catalysed by N-acetylmuramate 1-kinase: amgK.
Chitobiose => N-Acetyl-D-glucosamine. Chitobiose + H2O <=> 2 N-Acetyl-D-glucosamine (R00022, EC 3.2.1.52). Catalysed by beta-N-acetylhexosaminidase: nagZ (HC248_00800).
alpha-D-Glucose 6-phosphate <=> beta-D-Fructose 6-phosphate (R02740, EC 5.3.1.9). Catalysed by glucose-6-phosphate isomerase: pgi (HC248_02953).
alpha-D-Glucose 6-phosphate <=> D-Fructose 6-phosphate (R13199, EC 5.3.1.9). Catalysed by glucose-6-phosphate isomerase: pgi.
D-Glucose 1-phosphate => dTDP-glucose. dTTP + D-Glucose 1-phosphate <=> Diphosphate + dTDP-glucose (R02328, EC 2.7.7.24). Catalysed by glucose-1-phosphate thymidylyltransferase: rmlA_1 (HC248_01055), rmlA_2 (HC248_03137).
D-Mannose => D-Mannose 6-phosphate. Protein N(pi)-phospho-L-histidine + D-Mannose <=> Protein histidine + D-Mannose 6-phosphate (R02630, EC 2.7.1.191). Catalysed by mannose PTS system EIIA component: manX (HC248_00175).
D-Fructose => D-Fructose 6-phosphate. ATP + D-Fructose <=> ADP + D-Fructose 6-phosphate (R00760, EC 2.7.1.4). Catalysed by fructokinase: scrK (HC248_02068).

The pathway described above: Amino sugar and nucleotide sugar metabolism - Polaromonas vacuolata
KEGG pathway pvac00520
Class: Metabolism > Glycan biosynthesis and metabolism

Modules complete in this genome:
UDP-GlcNAc biosynthesis, prokaryotes, Fru-6P => UDP-GlcNAc (M00909)
UDP-MurNAc biosynthesis, Fru-6P => UDP-MurNAc (M00995)
UDP-MurNAc biosynthesis, anhMurNAc => UDP-MurNAc (M00996)
GDP-Man biosynthesis, Fru-6P => GDP-Man (M01000)
